DNA replication - Paenibacillus kribbensis
KEGG pathway pkb03030
Organism: Paenibacillus kribbensis (Prokaryotes > Bacteria > Bacilli > Paenibacillus)
Genes are placed on KEGG's reference pathway by orthology. The organism may not use every step.
Class: Genetic Information Processing > Replication and repair

Genes
* B4V02_16265: DNA polymerase III subunit epsilon [K02342; EC 2.7.7.7]
* B4V02_17100: DNA polymerase III subunit alpha [K02337; EC 2.7.7.7]
* polC (B4V02_15145): PolC-type DNA polymerase III [K03763; EC 2.7.7.7]
* B4V02_24535: DNA polymerase III subunit gamma/tau [K02343; EC 2.7.7.7]
* B4V02_25135: DNA polymerase III subunit delta' [K02341; EC 2.7.7.7]
* B4V02_08275: DNA polymerase III subunit delta [K02340; EC 2.7.7.7]
* B4V02_25225: DNA polymerase III subunit beta [K02338; EC 2.7.7.7]
* B4V02_25400: replicative DNA helicase [K02314; EC 5.6.2.3]
* B4V02_08525: DNA primase [K02316; EC 2.7.7.101]
* B4V02_25330: single-stranded DNA-binding protein [K03111]
* B4V02_21525: ribonuclease HI [K03469; EC 3.1.26.4]
* B4V02_15450: ribonuclease HII [K03470; EC 3.1.26.4]
* B4V02_16970: DNA polymerase I [K02335; EC 2.7.7.7]
* B4V02_02680: DNA ligase (NAD(+)) LigA [K01972; EC 6.5.1.2]
